Gut microbiome atlas model msp_0322: D-Glutamine and D-glutamate metabolism
Organism: unclassified Ruminococcus (metagenomic species pangenome msp_0322)
4 reactions.
The model file names no subsystems; reactions are grouped by the subsystem or pathway that their identifiers have in BiGG, VMH, KEGG or MetaCyc, so a group may be only a fragment of its pathway.

1. L-Glutamate racemase, EC 5.1.1.3
   L-Glutamate ⇌ D-Glutamate  (cytosol)

2. UDP-N-acetylmuramoyl-L-alanine:D-glutamate ligase(ADP-forming), EC 6.3.2.9
   ATP + D-Glutamate + UDP-N-acetylmuramoyl-L-alanine → ADP + Phosphate + H+ + UDP-N-acetylmuramoyl-L-alanyl-D-glutamate  (cytosol)

3. D-Glutamine amidohydrolase, EC 3.5.1.2, 3.5.1.35, 3.5.1.38
   H2O + D-Glutamine → NH3 + D-Glutamate  (cytosol)

4. UDP-N-acetylmuramate:L-alanine ligase (ADP-forming), EC 6.3.2.8
   ATP + L-Alanine + UDP-MurNAc → ADP + Phosphate + H+ + UDP-N-acetylmuramoyl-L-alanine  (cytosol)